L-histidine biosynthesis in Streptomyces calidiresistens

Class: Amino-acid biosynthesis. Proteins placed by automatic annotation (unreviewed entries).

Sub-pathway: L-histidine from 5-phospho-alpha-D-ribose 1-diphosphate
Step 1 of 9: ATP phosphoribosyltransferase (EC 2.4.2.17). Genes: hisG (FOE67_12235, A0A7W3XWZ2)
  1-(5-phospho-beta-D-ribosyl)-ATP + diphosphate = 5-phospho-alpha-D-ribose 1-diphosphate + ATP [RHEA:18473]
Step 2 of 9: phosphoribosyl-ATP diphosphatase (EC 3.6.1.31). Genes: hisE (FOE67_12240, A0A7W3XWZ3)
  1-(5-phospho-beta-D-ribosyl)-ATP + H2O = 1-(5-phospho-beta-D-ribosyl)-5'-AMP + diphosphate + H(+) [RHEA:22828]
Step 3 of 9: phosphoribosyl-AMP cyclohydrolase (EC 3.5.4.19); phosphoribosyl-ATP diphosphatase (EC 3.6.1.31). Genes: hisI (FOE67_23210, A0A7W3T7F8)
  1-(5-phospho-beta-D-ribosyl)-5'-AMP + H2O = 1-(5-phospho-beta-D-ribosyl)-5-[(5-phospho-beta-D-ribosylamino)methylideneamino]imidazole-4-carboxamide [RHEA:20049]
  1-(5-phospho-beta-D-ribosyl)-ATP + H2O = 1-(5-phospho-beta-D-ribosyl)-5'-AMP + diphosphate + H(+) [RHEA:22828]
Step 4 of 9: 1-(5-phosphoribosyl)-5-[(5-phosphoribosylamino)methylideneamino]imidazole-4-carboxamide isomerase (EC 5.3.1.16); phosphoribosylanthranilate isomerase (EC 5.3.1.24). Genes: priA (FOE67_10680, A0A7W3XWP0)
  1-(5-phospho-beta-D-ribosyl)-5-[(5-phospho-beta-D-ribosylamino)methylideneamino]imidazole-4-carboxamide = 5-[(5-phospho-1-deoxy-D-ribulos-1-ylimino)methylamino]-1-(5-phospho-beta-D-ribosyl)imidazole-4-carboxamide [RHEA:15469]
  N-(5-phospho-beta-D-ribosyl)anthranilate = 1-(2-carboxyphenylamino)-1-deoxy-D-ribulose 5-phosphate [RHEA:21540]
Step 5 of 9: imidazole glycerol-phosphate synthase (EC 4.3.2.10). Genes: hisF (FOE67_10685, A0A7W3XWQ0)
  5-[(5-phospho-1-deoxy-D-ribulos-1-ylimino)methylamino]-1-(5-phospho-beta-D-ribosyl)imidazole-4-carboxamide + L-glutamine = D-erythro-1-(imidazol-4-yl)glycerol 3-phosphate + 5-amino-1-(5-phospho-beta-D-ribosyl)imidazole-4-carboxamide + L-glutamate + H(+) [RHEA:24793]
Step 5 of 9: imidazole glycerol-phosphate synthase (EC 4.3.2.10); glutaminase (EC 3.5.1.2). Genes: hisH (FOE67_10675, A0A7W3XWD5)
  5-[(5-phospho-1-deoxy-D-ribulos-1-ylimino)methylamino]-1-(5-phospho-beta-D-ribosyl)imidazole-4-carboxamide + L-glutamine = D-erythro-1-(imidazol-4-yl)glycerol 3-phosphate + 5-amino-1-(5-phospho-beta-D-ribosyl)imidazole-4-carboxamide + L-glutamate + H(+) [RHEA:24793]
  L-glutamine + H2O = L-glutamate + NH4(+) [RHEA:15889]
Step 6 of 9: imidazoleglycerol-phosphate dehydratase (EC 4.2.1.19). Genes: hisB (FOE67_10670, A0A7W3T2X9)
  D-erythro-1-(imidazol-4-yl)glycerol 3-phosphate = 3-(imidazol-4-yl)-2-oxopropyl phosphate + H2O [RHEA:11040]
Step 7 of 9: histidinol-phosphate transaminase (EC 2.6.1.9). Genes: hisC (FOE67_10665, A0A7W3T308)
  L-histidinol phosphate + 2-oxoglutarate = 3-(imidazol-4-yl)-2-oxopropyl phosphate + L-glutamate [RHEA:23744]
Step 8 of 9: histidinol-phosphatase (EC 3.1.3.15). Genes: hisN (FOE67_09885, A0A7W3T2M4)
  L-histidinol phosphate + H2O = L-histidinol + phosphate [RHEA:14465]
Step 9 of 9: histidinol dehydrogenase (EC 1.1.1.23). Genes: hisD (FOE67_10660, A0A7W3T2Y7)
  L-histidinol + 2 NAD(+) + H2O = L-histidine + 2 NADH + 3 H(+) [RHEA:20641]
